Organism: Saccharum spontaneum
Source: MapMan bin assignment (PLAZA 5.0)

Genes assigned to this bin (13):
Sspon.01G0023760-3D, Sspon.01G0028120-2C, Sspon.01G0028120-1A, Sspon.01G0062160-1D, Sspon.01G0023760-1P, Sspon.01G0023760-2C, Sspon.01G0062160-1P, Sspon.01G0023760-1A, Sspon.02G0030500-3D, Sspon.02G0030500-1A, Sspon.02G0026750-2C, Sspon.02G0030500-2C, Sspon.01G0028120-3D

MapMan bin: Chromatin organisation > post-translational histone modification > PRC1 bifunctional histone ubiquitination and methylation reader complex > core components > modification writer component BMI1
Identifier: 12.3.6.1.1
Parent bin: Chromatin organisation > post-translational histone modification > PRC1 bifunctional histone ubiquitination and methylation reader complex > core components
